Pathway: Ribosome - Corynebacterium auris
KEGG pathway caui03010
Organism: Corynebacterium auris (Prokaryotes > Bacteria > Actinomycetota > Corynebacterium)
The steps and any description are KEGG's general ones. This genome's genes are matched to them by orthology.
Only part of this genome's gene assignments is listed here.
Class: Genetic Information Processing > Translation

## Genes
  rplA (CAURIS_01775): large subunit ribosomal protein L1 [K02863]
  rplJ (CAURIS_01780): large subunit ribosomal protein L10 [K02864]
  rplK (CAURIS_01770): large subunit ribosomal protein L11 [K02867]
  rplN (CAURIS_02000): large subunit ribosomal protein L14 [K02874]
  rplO (CAURIS_02105): large subunit ribosomal protein L15 [K02876]
  rplP (CAURIS_01950): large subunit ribosomal protein L16 [K02878]
  rplQ (CAURIS_02155): large subunit ribosomal protein L17 [K02879]
  rplR (CAURIS_02090): large subunit ribosomal protein L18 [K02881]
  rplT (CAURIS_05325): large subunit ribosomal protein L20 [K02887]
  rplU (CAURIS_08530): large subunit ribosomal protein L21 [K02888]
  rplV (CAURIS_01940): large subunit ribosomal protein L22 [K02890]
  rplW (CAURIS_01925): large subunit ribosomal protein L23 [K02892]
  rplX (CAURIS_02005): large subunit ribosomal protein L24 [K02895]
  rplY (CAURIS_03845): large subunit ribosomal protein L25 [K02897]
  rpmA (CAURIS_08525): large subunit ribosomal protein L27 [K02899]
  rpmB (CAURIS_03490): large subunit ribosomal protein L28 [K02902]
  rpmC (CAURIS_01955): large subunit ribosomal protein L29 [K02904]
  rplC (CAURIS_01915): large subunit ribosomal protein L3 [K02906]
  rpmD (CAURIS_02100): large subunit ribosomal protein L30 [K02907]
  rpmE2 (CAURIS_03500): large subunit ribosomal protein L31 [K02909]
  rpmG2 (CAURIS_03485): large subunit ribosomal protein L33 [K02913]
  rpmH (CAURIS_11490): large subunit ribosomal protein L34 [K02914]
  rpmI (CAURIS_05320): large subunit ribosomal protein L35 [K02916]
  ykgO (CAURIS_09000): large subunit ribosomal protein L36 [K02919]
  rplD (CAURIS_01920): large subunit ribosomal protein L4 [K02926]
  rplE (CAURIS_02010): large subunit ribosomal protein L5 [K02931]
  rplL (CAURIS_01785): large subunit ribosomal protein L7/L12 [K02935]
  rplI (CAURIS_10915): large subunit ribosomal protein L9 [K02939]
  rpsA (CAURIS_05230): small subunit ribosomal protein S1 [K02945]
  rpsK (CAURIS_02140): small subunit ribosomal protein S11 [K02948]
  rpsL (CAURIS_01855): small subunit ribosomal protein S12 [K02950]
  rpsM (CAURIS_02135): small subunit ribosomal protein S13 [K02952]
  rpsN (CAURIS_03480): small subunit ribosomal protein S14 [K02954]
  rpsO (CAURIS_06895): small subunit ribosomal protein S15 [K02956]
  rpsP (CAURIS_07140): small subunit ribosomal protein S16 [K02959]
  rpsQ (CAURIS_01960): small subunit ribosomal protein S17 [K02961]
  rpsR1 (CAURIS_03475): small subunit ribosomal protein S18 [K02963]
  rpsS (CAURIS_01935): small subunit ribosomal protein S19 [K02965]
  rpsB (CAURIS_07075): small subunit ribosomal protein S2 [K02967]
  rpsC (CAURIS_01945): small subunit ribosomal protein S3 [K02982]
  rpsD (CAURIS_02145): small subunit ribosomal protein S4 [K02986]
  rpsE (CAURIS_02095): small subunit ribosomal protein S5 [K02988]
  rpsF (CAURIS_10925): small subunit ribosomal protein S6 [K02990]
  rpsG (CAURIS_01860): small subunit ribosomal protein S7 [K02992]
  rpsH (CAURIS_02080): small subunit ribosomal protein S8 [K02994]
  rpsI (CAURIS_02210): small subunit ribosomal protein S9 [K02996]
